Multi-process regulation > circadian clock system > evening element regulation > Evening Complex (EC) > component *(ELF3)
Solanum tuberosum, MapMan bin assignment (Mercator4 v7, UniTato)

Identifier: 27.1.3.5.2
Parent bin: Multi-process regulation > circadian clock system > evening element regulation > Evening Complex (EC)

Genes assigned to this bin (4):
Soltu.DM.06G022810, Soltu.DM.08G014030, Soltu.DM.11G023720, Soltu.DM.12G004460
